Pathway: Methane metabolism - Kwoniella shivajii
KEGG pathway ksh00680
Organism: Kwoniella shivajii (Eukaryotes > Fungi > Basidiomycetes > Tremellomycetes)
Projected from a reference pathway through KEGG orthologs, so not all of it need apply to this organism.
Class: Metabolism > Energy metabolism

Formaldehyde assimilation, xylulose monophosphate pathway (module M00344, complete in this genome):
1. Formaldehyde => Glycerone. D-Xylulose 5-phosphate + Formaldehyde <=> D-Glyceraldehyde 3-phosphate + Glycerone (R01440, EC 2.2.1.3). Catalysed by dihydroxyacetone synthase: IL334_006919 (87959049).
2. Glycerone => Glycerone phosphate. ATP + Glycerone <=> ADP + Glycerone phosphate (R01011, EC 2.7.1.29). Catalysed by triose/dihydroxyacetone kinase / FAD-AMP lyase (cyclizing): IL334_000910 (87953041), IL334_007729 (87959859).
3. Glycerone phosphate <=> D-Fructose 1,6-bisphosphate. D-Fructose 1,6-bisphosphate <=> Glycerone phosphate + D-Glyceraldehyde 3-phosphate (R01068, EC 4.1.2.13). Catalysed by fructose-bisphosphate aldolase, class II: IL334_003836 (87955967), IL334_007737 (87959867).
4. D-Fructose 1,6-bisphosphate => D-Fructose 6-phosphate. D-Fructose 1,6-bisphosphate + H2O <=> D-Fructose 6-phosphate + Orthophosphate (R00762, EC 3.1.3.11). Catalysed by fructose-1,6-bisphosphatase I: IL334_003124 (87955255).

Serine biosynthesis, glycerate-3P => serine (module M00020, partly present):
1. 3-Phospho-D-glycerate => 3-Phosphonooxypyruvate. 3-Phospho-D-glycerate + NAD+ <=> 3-Phosphonooxypyruvate + NADH + H+ (R01513, EC 1.1.1.95). Catalysed by D-3-phosphoglycerate dehydrogenase / 2-oxoglutarate reductase: IL334_007598 (87959728).
2. 3-Phosphonooxypyruvate => O-Phospho-L-serine. O-Phospho-L-serine + 2-Oxoglutarate <=> 3-Phosphonooxypyruvate + L-Glutamate (R04173, EC 2.6.1.52). Catalysed by phosphoserine aminotransferase: IL334_002731 (87954862).
3. O-Phospho-L-serine => L-Serine. Reaction R00582. No gene is listed for this step.

Further reactions:
  Glycine => L-Serine. 5,10-Methylenetetrahydrofolate + Glycine + H2O <=> Tetrahydrofolate + L-Serine (R00945, EC 2.1.2.1). Catalysed by glycine hydroxymethyltransferase: IL334_001723 (87953854).
  L-Serine => Hydroxypyruvate. L-Serine + Glyoxylate <=> Hydroxypyruvate + Glycine (R00588, EC 2.6.1.45). Catalysed by alanine-glyoxylate transaminase / serine-glyoxylate transaminase / serine-pyruvate transaminase: IL334_003610 (87955741).
  2-Phospho-D-glycerate <=> Phosphoenolpyruvate. 2-Phospho-D-glycerate <=> Phosphoenolpyruvate + H2O (R00658, EC 4.2.1.11). Catalysed by enolase 1/2/3: IL334_002960 (87955091).
  Acetate <=> Acetyl phosphate. ATP + Acetate <=> ADP + Acetyl phosphate (R00315, EC 2.7.2.1). Catalysed by acetate kinase: IL334_004947 (87957078).
  Acetate <=> Acetyl-CoA. ATP + Acetate + CoA <=> AMP + Diphosphate + Acetyl-CoA (R00235, EC 6.2.1.1). Catalysed by acetyl-CoA synthetase: IL334_007516 (87959646).
  D-Fructose 6-phosphate => D-Fructose 1,6-bisphosphate. ATP + D-Fructose 6-phosphate <=> ADP + D-Fructose 1,6-bisphosphate (R00756, EC 2.7.1.11). Catalysed by 6-phosphofructokinase 1: IL334_001664 (87953795).
  L-Serine => 5,10-Methylenetetrahydromethanopterin. L-Serine + 5,6,7,8-Tetrahydromethanopterin <=> 5,10-Methylenetetrahydromethanopterin + Glycine + H2O (R09099, EC 2.1.2.1). Catalysed by glycine hydroxymethyltransferase: IL334_001723.
  2-Phospho-D-glycerate <=> 3-Phospho-D-glycerate (R01518, EC 5.4.2.12). Catalysed by 2,3-bisphosphoglycerate-independent phosphoglycerate mutase: IL334_000780 (87952911).
  Formate => CO2. Formate + NAD+ <=> H+ + CO2 + NADH (R00519, EC 1.17.1.9). Catalysed by formate dehydrogenase: IL334_000979 (87953110).
  S-(Hydroxymethyl)glutathione => S-Formylglutathione. S-(Hydroxymethyl)glutathione + NAD+ <=> S-Formylglutathione + NADH + H+ (R06983, EC 1.1.1.284). Catalysed by S-(hydroxymethyl)glutathione dehydrogenase / alcohol dehydrogenase: IL334_004475 (87956606).
  S-Formylglutathione => Formate. S-Formylglutathione + H2O <=> Formate + Glutathione (R00527, EC 3.1.2.12). Catalysed by S-formylglutathione hydrolase: IL334_001236 (87953367).
  Methanol => Formaldehyde. Methanol + Oxygen <=> Formaldehyde + Hydrogen peroxide (R00608, EC 1.1.3.13). Catalysed by alcohol oxidase: IL334_007593 (87959723).

Modules complete in this genome:
  Formaldehyde assimilation, xylulose monophosphate pathway (M00344)
